Type V secretion system in Rhizobium johnstonii 3841

Genome GCF_000009265.1 (Alphaproteobacteria); 1 of 4 orthologous groups present.

- TamB, Autotransporter translocation and assembly protein TamB (COG2911): RL_RS22605 (WP_011653764.1, 2033 aa)
Not found in this genome: FhaC (COG2831), Hia (COG5295), EstA (COG5571)
